Organism: Beta vulgaris subsp. vulgaris
Source: MapMan bin assignment (MapMan store resource 534)

Genes assigned to this bin (1):
- bv4_073330_aipp

MapMan bin: Cell division > cell cycle organisation > metaphase to anaphase transition > Anaphase-Promoting Complex/Cyclosome (APC/C)-dependent ubiquitination > E2 ubiquitin-conjugating protein
Identifier: 13.2.4.1.2
Parent bin: Cell division > cell cycle organisation > metaphase to anaphase transition > Anaphase-Promoting Complex/Cyclosome (APC/C)-dependent ubiquitination
